One subsystem of AGORA2 Peptoniphilus timonensis JC401, a genome-scale metabolic model of Peptoniphilus timonensis JC401, version 2.01: 15 reactions and 16 genes.
Reactions are grouped by the subsystem they have in other AGORA2 strains.

- L-aspartate + H2O + O2 => Hydrogen peroxide + Ammonium + Oxaloacetate in the cytoplasm. L-aspartate oxidase (EC 1.4.3.16), encoded by g.24182.CDS.1600. MetaNetX MNXR81763.
- L-aspartate + O2 => Hydrogen peroxide + H+ + Iminoaspartate in the cytoplasm. L-aspartate oxidase (EC 1.4.3.16), encoded by 1095770.3.1036.peg. MetaNetX MNXR81767.
- Dihydroxyacetone phosphate + Iminoaspartate => 2 H2O + phosphate + quinolinate(2-) in the cytoplasm. quinolinate synthase (EC 4.1.99.-), encoded by 1095770.3.1037.peg or 1095770.3.1038.peg or 1095770.3.1039.peg. MetaNetX MNXR84092.
- 2 H+ + 5-Phospho-alpha-D-ribose 1-diphosphate + quinolinate(2-) => CO2 + Nicotinate D-ribonucleotide + Diphosphate in the cytoplasm. Nicotinate-Nucleotide Diphosphorylase (Carboxylating) (EC 2.4.2.19), encoded by 1095770.3.1035.peg. Rhea 12736; KEGG R03348; MetaNetX MNXR101980.
- ATP + H+ + Nicotinate D-ribonucleotide => Deamino-NAD+ + Diphosphate in the cytoplasm. Nicotinate-Nucleotide Adenylyltransferase (EC 2.7.7.1, 2.7.7.18), encoded by 1095770.3.854_4.peg or 1095770.3.855_4.peg. Rhea 22863; KEGG R03005; MetaNetX MNXR101978.
- ATP + Deamino-NAD+ + Ammonium => AMP + H+ + NAD+ + Diphosphate in the cytoplasm. NAD synthase (nh3) (EC 6.3.1.5, 6.3.5.1), encoded by 1095770.3.908.peg. Rhea 21191; KEGG R00189; MetaNetX MNXR101897.
- 5,6-Dimethylbenzimidazole + Nicotinate D-ribonucleotide => N1-(5-Phospho-alpha-D-ribosyl)-5,6-dimethylbenzimidazole + H+ + Nicotinate in the cytoplasm. Nicotinate-nucleotide dimethylbenzimidazole phosphoribosyltransferase (EC 2.4.2.21), no gene assigned. MetaNetX MNXR3837.
- H+ + Nicotinate + 5-Phospho-alpha-D-ribose 1-diphosphate => Nicotinate D-ribonucleotide + Diphosphate in the cytoplasm. NAPRTase (EC 2.4.2.11), encoded by g.24182.CDS.1741. MetaNetX MNXR101910.
- H+ + Nicotinate + alpha-D-Ribose 1-phosphate <=> Nicotinate D-ribonucleoside + phosphate in the cytoplasm. nucleotide phosphatase (EC 2.4.2.1), encoded by g.24182.CDS.559. MetaNetX MNXR3856.
- ATP + NAD+ => ADP + H+ + NADP+ in the cytoplasm. NAD Kinase (EC 2.7.1.23), encoded by g.24182.CDS.1601. Rhea 18632; KEGG R00104; MetaNetX MNXR101882.
- dTTP + NAD+ => dTDP + H+ + NADP+ in the cytoplasm. NAD kinase (dTTP) (EC 2.7.1.23), encoded by g.24182.CDS.1601. MetaNetX MNXR94325.
- ATP + H+ + NMN => NAD+ + Diphosphate in the cytoplasm. nicotinamide-nucleotide adenylyltransferase (EC 2.7.7.1, 2.7.7.18), encoded by g.24182.CDS.96 or g.24182.CDS.328. Rhea 21363; KEGG R00137; MetaNetX MNXR95841.
- ADP + H+ + NMN => ATP + N-Ribosylnicotinamide in the cytoplasm. NMN phosphatase (EC 3.1.3.2), encoded by g.24182.CDS.86. MetaNetX MNXR4644.
- phosphate + N-Ribosylnicotinamide <=> H+ + Nicotinamide + alpha-D-Ribose 1-phosphate in the cytoplasm. Purine-Nucleoside Phosphorylase (EC 2.4.2.-, 2.4.2.1), encoded by g.24182.CDS.559. KEGG R02294; MetaNetX MNXR103048.
- H2O + Nicotinamide => Nicotinate + Ammonium in the cytoplasm. nicotinamidase (EC 3.5.1.19), encoded by g.24182.CDS.522. MetaNetX MNXR83458.

Subsystem: NAD metabolism